Phosphatidylcholine biosynthesis in Clunio marinus

Class: Phospholipid metabolism. Proteins placed by automatic annotation (unreviewed entries).

Member: phosphatidylethanolamine N-methyltransferase (EC 2.1.1.17); phosphatidyl-N-methylethanolamine N-methyltransferase (EC 2.1.1.71). Genes: CLUMA_CG001849 (A0A1J1HJ40)
  a 1,2-diacyl-sn-glycero-3-phosphoethanolamine + S-adenosyl-L-methionine = a 1,2-diacyl-sn-glycero-3-phospho-N-methylethanolamine + S-adenosyl-L-homocysteine + H(+) [RHEA:11164]
  a 1,2-diacyl-sn-glycero-3-phospho-N,N-dimethylethanolamine + S-adenosyl-L-methionine = a 1,2-diacyl-sn-glycero-3-phosphocholine + S-adenosyl-L-homocysteine + H(+) [RHEA:32739]
  a 1,2-diacyl-sn-glycero-3-phospho-N-methylethanolamine + S-adenosyl-L-methionine = a 1,2-diacyl-sn-glycero-3-phospho-N,N-dimethylethanolamine + S-adenosyl-L-homocysteine + H(+) [RHEA:32735]
Member: tRNA(Thr) (cytosine(32)-N(3))-methyltransferase (EC 2.1.1.268). Genes: CLUMA_CG015171 (A0A1J1IRR0)
  cytidine(32) in tRNA(Ser) + S-adenosyl-L-methionine = N(3)-methylcytidine(32) in tRNA(Ser) + S-adenosyl-L-homocysteine + H(+) [RHEA:50956]
Other members. Genes: CLUMA_CG015315 (A0A1J1IQ98)
